Organism: Photobacterium jeanii. Proteins placed by automatic annotation (unreviewed entries).

Member: glycine hydroxymethyltransferase (EC 2.1.2.1). Genes: glyA (A3K86_12120, A0A178KB16)
  (6R)-5,10-methylene-5,6,7,8-tetrahydrofolate + glycine + H2O = (6S)-5,6,7,8-tetrahydrofolate + L-serine [RHEA:15481]
Member: methylenetetrahydrofolate reductase (NADH) (EC 1.5.1.54); methylenetetrahydrofolate reductase [NAD(P)H] (EC 1.5.1.20). Genes: metF (A3K86_08920, A0A178KIU6)
  (6S)-5-methyl-5,6,7,8-tetrahydrofolate + NAD(+) = (6R)-5,10-methylene-5,6,7,8-tetrahydrofolate + NADH + H(+) [RHEA:19821]
Member: formate--tetrahydrofolate ligase (EC 6.3.4.3). Genes: fhs (A3K86_07150, A0A178KP05)
  (6S)-5,6,7,8-tetrahydrofolate + formate + ATP = (6R)-10-formyltetrahydrofolate + ADP + phosphate [RHEA:20221]
Member: methylenetetrahydrofolate dehydrogenase (NADP(+)) (EC 1.5.1.5); methenyltetrahydrofolate cyclohydrolase (EC 3.5.4.9). Genes: folD (A3K86_13370, A0A178K8A7)
  (6R)-5,10-methylene-5,6,7,8-tetrahydrofolate + NADP(+) = (6R)-5,10-methenyltetrahydrofolate + NADPH [RHEA:22812]
  (6R)-5,10-methenyltetrahydrofolate + H2O = (6R)-10-formyltetrahydrofolate + H(+) [RHEA:23700]

Pathway: tetrahydrofolate interconversion (one-carbon metabolism) in Photobacterium jeanii.
